Glycogen biosynthesis in Chryseobacterium taklimakanense

Class: Glycan biosynthesis. Proteins placed by automatic annotation (unreviewed entries).

Member: starch synthase (EC 2.4.1.21). Genes: glgA (SAMEA4412677_00591, A0A239WSU8)
  [(1->4)-alpha-D-glucosyl](n) + ADP-alpha-D-glucose = [(1->4)-alpha-D-glucosyl](n+1) + ADP + H(+) [RHEA:18189]
Other members. Genes: glgB (SAMEA4412677_00592, A0A239WQK4)
